AMP biosynthesis via de novo pathway in Nocardia cerradoensis

Class: Purine metabolism. Proteins placed by automatic annotation (unreviewed entries).

Sub-pathway: AMP from IMP
Step 1 of 2: adenylosuccinate synthase (EC 6.3.4.4). Genes: purA_2 (B7C42_05218, A0A231H204), purA_1 (B7C42_01077, A0A231HBC4)
  IMP + L-aspartate + GTP = N(6)-(1,2-dicarboxyethyl)-AMP + GDP + phosphate + 2 H(+) [RHEA:15753]
Step 2 of 2: adenylosuccinate lyase (EC 4.3.2.2). Genes: purB (B7C42_03356, A0A231H764)
  (2S)-2-[5-amino-1-(5-phospho-beta-D-ribosyl)imidazole-4-carboxamido]succinate = 5-amino-1-(5-phospho-beta-D-ribosyl)imidazole-4-carboxamide + fumarate [RHEA:23920]
  N(6)-(1,2-dicarboxyethyl)-AMP = fumarate + AMP [RHEA:16853]
